Gut microbiome atlas model msp_1314: Pentose phosphate pathway
Organism: unclassified Clostridiales 1 (metagenomic species pangenome msp_1314)
9 reactions.
The model file names no subsystems; reactions are grouped by the subsystem or pathway that their identifiers have in BiGG, VMH, KEGG or MetaCyc, so a group may be only a fragment of its pathway.

reaction | equation | compartment | EC | gene rule | PMID
ATP:D-ribose 5-phosphotransferase | ATP + D-Ribose => ADP + ribose-5-phosphate | cytosol | 2.7.1.15 | - | -
ATP:D-ribose-5-phosphate pyrophosphotransferase | ATP + ribose-5-phosphate => AMP + PRPP | cytosol | 2.7.6.1 | - | -
D-Ribose-5-phosphate ketol-isomerase | ribose-5-phosphate <=> D-Ribulose5-phosphate | cytosol | 5.3.1.6 | - | -
D-Ribulose-5-phosphate 3-epimerase | D-Ribulose5-phosphate <=> D-Xylulose5-phosphate | cytosol | 5.1.3.1 | - | -
D-Ribose 1,5-phosphomutase | Ribose 1-phosphate <=> ribose-5-phosphate | cytosol | 5.4.2.2, 5.4.2.7 | - | -
6-Phospho-D-glucono-1,5-lactone lactonohydrolase | H2O + 6-phospho-D-glucono-1-5-lactone => H+ + 6-Phospho-D-gluconate | cytosol | 3.1.1.31 | - | -
2-Deoxy-D-ribose 1-phosphate 1,5-phosphomutase | deoxyribose-1-phosphate <=> deoxyribose-5-phosphate | cytosol | 5.4.2.7 | - | -
2-Deoxy-D-ribose-5-phosphate acetaldehyde-lyase | deoxyribose-5-phosphate <=> Acetaldehyde + Glyceraldehyde3-phosphate | cytosol | 4.1.2.4 | - | -
Sedoheptulose-7-phosphate:D-glyceraldehyde-3-phosphate | Glyceraldehyde3-phosphate + Sedoheptulose7-phosphate => ribose-5-phosphate + D-Xylulose5-phosphate | cytosol | 2.2.1.1 | - | -